L-threonine biosynthesis in Chlorobaculum thiosulfatiphilum

Class: Amino-acid biosynthesis. Proteins placed by automatic annotation (unreviewed entries).

Sub-pathway: L-threonine from L-aspartate
Step 1 of 5: aspartate kinase (EC 2.7.2.4). Genes: lysC (FGF66_06205, A0A5C4S6X0)
  L-aspartate + ATP = 4-phospho-L-aspartate + ADP [RHEA:23776]
Step 1 of 5: aspartate kinase (EC 2.7.2.4); homoserine dehydrogenase (EC 1.1.1.3). Genes: thrA (FGF66_01865, A0A5C4SBE7)
  L-aspartate + ATP = 4-phospho-L-aspartate + ADP [RHEA:23776]
  L-homoserine + NAD(+) = L-aspartate 4-semialdehyde + NADH + H(+) [RHEA:15757]
  L-homoserine + NADP(+) = L-aspartate 4-semialdehyde + NADPH + H(+) [RHEA:15761]
Step 2 of 5: aspartate-semialdehyde dehydrogenase (EC 1.2.1.11). Genes: asd (FGF66_01425, A0A5C4SA05)
  L-aspartate 4-semialdehyde + phosphate + NADP(+) = 4-phospho-L-aspartate + NADPH + H(+) [RHEA:24284]
Step 4 of 5: homoserine kinase (EC 2.7.1.39). Genes: thrB (FGF66_01880, A0A5C4S985)
  L-homoserine + ATP = O-phospho-L-homoserine + ADP + H(+) [RHEA:13985]
